Folate Metabolism in Marmoricola aequoreus NRRL B 24464
Subsystem of EMBL GEMs Marmoricola aequoreus NRRL B 24464, a genome-scale metabolic model of Marmoricola aequoreus NRRL B 24464. It holds 15 reactions and 14 genes.
The model file names no subsystems; reactions are grouped by the subsystem or pathway that their identifiers have in BiGG, VMH, KEGG or MetaCyc, so a group may be only a fragment of its pathway.

reaction | equation | compartment | EC | gene rule | PMID
GCALDD: Glycolaldehyde dehydrogenase | Glycolaldehyde + H2O + Nicotinamide adenine dinucleotide -> Glycolate + 2 H+ + Nicotinamide adenine dinucleotide - reduced | cytosol | 1.2.1.21 | WP_030483436.1 or WP_030485030.1 | -
HPPK: 2-amino-4-hydroxy-6-hydroxymethyldihydropteridine diphosphokinase | ATP + 2 Amino 4 hydroxy 6 hydroxymethyl 7 8 dihydropteridine -> AMP + H+ + 2 Amino 4 hydroxy 6 hydroxymethyl 7 8 dihydropteridine diphosphate | cytosol | - | WP_084596720.1 | -
FOLD3: Dihydropteroate synthase | 4-Aminobenzoate + 2 Amino 4 hydroxy 6 hydroxymethyl 7 8 dihydropteridine diphosphate -> Dihydropteroate + Diphosphate | cytosol | 2.5.1.15 | WP_036195585.1 or WP_084596720.1 or WP_084596722.1 | -
DHFOR2: Dihydrofolate reductase | 7,8-Dihydrofolate + Nicotinamide adenine dinucleotide phosphate <-> Nicotinamide adenine dinucleotide phosphate - reduced + Folate | cytosol | - | WP_030482355.1 | -
FOLR2: Folate reductase | Nicotinamide adenine dinucleotide phosphate - reduced + Folate -> 7,8-Dihydrofolate + Nicotinamide adenine dinucleotide phosphate | cytosol | 1.5.1.3 | WP_030482355.1 | -
FOMETRi: Aminomethyltransferase | 5-Formyltetrahydrofolate + H+ -> H2O + 5,10-Methenyltetrahydrofolate | cytosol | 2.1.2.10 | WP_030484024.1 or WP_051707046.1 | -
MTHFC: Methenyltetrahydrofolate cyclohydrolase | H2O + 5,10-Methenyltetrahydrofolate <-> 10-Formyltetrahydrofolate + H+ | cytosol | 3.5.4.9 | WP_030482801.1 or WP_030485067.1 | -
FTHFD: Formyltetrahydrofolate deformylase | 10-Formyltetrahydrofolate + H2O -> Formate + H+ + 5,6,7,8-Tetrahydrofolate | cytosol | 3.5.1.10 | WP_030483430.1 | -
FTHFLi: Formate-tetrahydrofolate ligase | ATP + Formate + 5,6,7,8-Tetrahydrofolate -> 10-Formyltetrahydrofolate + ADP + Phosphate | cytosol | 6.3.4.3 | WP_030482801.1 | -
GLYCL: Glycine Cleavage System | Glycine + Nicotinamide adenine dinucleotide + 5,6,7,8-Tetrahydrofolate -> CO2 + 5,10-Methylenetetrahydrofolate + Nicotinamide adenine dinucleotide - reduced + Ammonium | cytosol | 2.1.2.10 | WP_030484417.1 | -
MTHFD: Methylenetetrahydrofolate dehydrogenase (NADP) | 5,10-Methylenetetrahydrofolate + Nicotinamide adenine dinucleotide phosphate <-> 5,10-Methenyltetrahydrofolate + Nicotinamide adenine dinucleotide phosphate - reduced | cytosol | 1.5.1.5 | WP_030485067.1 | -
THFAT: Tetrahydrofolate aminomethyltransferase | H2O + 5,10-Methenyltetrahydrofolate -> 5-Formyltetrahydrofolate + H+ | cytosol | 2.1.2.10 | WP_030484114.1 | -
FTHFCL: 5 formethyltetrahydrofolate cyclo ligase | 5-Formyltetrahydrofolate + ATP -> ADP + 5,10-Methenyltetrahydrofolate + Phosphate | cytosol | 6.3.3.2 | WP_051707046.1 | -
MTHFD2i: Methylenetetrahydrofolate dehydrogenase  NAD | 5,10-Methylenetetrahydrofolate + Nicotinamide adenine dinucleotide -> 5,10-Methenyltetrahydrofolate + Nicotinamide adenine dinucleotide - reduced | cytosol | 1.5.1.15 | WP_030485067.1 | -
MTHFR3: 5 10 methylenetetrahydrofolatereductase  NADPH | 2 H+ + 5,10-Methylenetetrahydrofolate + Nicotinamide adenine dinucleotide phosphate - reduced -> 5-Methyltetrahydrofolate + Nicotinamide adenine dinucleotide phosphate | cytosol | 1.5.1.20 | WP_030482324.1 | -